EMBL GEMs Psychroserpens mesophilus JCM 13413: Cofactor and Prosthetic Group Biosynthesis
Organism: Psychroserpens mesophilus JCM 13413
101 reactions and 76 genes.
The model file names no subsystems; reactions are grouped by the subsystem or pathway that their identifiers have in BiGG, VMH, KEGG or MetaCyc, so a group may be only a fragment of its pathway.

1. 4-aminobenzoate synthase (ADCL), EC 4.1.3.38
   4-amino-4-deoxychorismate → 4-Aminobenzoate + H+ + Pyruvate  (cytosol)
   Genes: WP_040254334.1

2. Dihydropteroate synthase (DHPS2), EC 2.5.1.15
   4-Aminobenzoate + 6-hydroxymethyl-dihydropterin pyrophosphate → Dihydropteroate + Diphosphate  (cytosol)
   Genes: WP_052461210.1

3. Dihydrofolate synthase (DHFS), EC 6.3.2.17
   ATP + Dihydropteroate + L-Glutamate → ADP + 7,8-Dihydrofolate + H+ + Phosphate  (cytosol)
   Genes: WP_040251853.1 or WP_052461210.1

4. Dihydrofolate reductase (DHFR), EC 1.5.1.3
   7,8-Dihydrofolate + H+ + NADPH ⇌ NADP+ + 5,6,7,8-Tetrahydrofolate  (cytosol)
   Genes: WP_040248076.1

5. 1-deoxy-D-xylulose 5-phosphate synthase (DXPS), EC 2.2.1.7
   Glyceraldehyde 3-phosphate + H+ + Pyruvate → CO2 + 1-deoxy-D-xylulose 5-phosphate  (cytosol)
   Genes: WP_040252542.1

6. Pyridoxine 5'-phosphate synthase (PDX5PS)
   1-deoxy-D-xylulose 5-phosphate + NAD+ + O-Phospho-4-hydroxy-L-threonine → CO2 + H+ + 2 H2O + NADH + Pyridoxine 5'-phosphate + Phosphate  (cytosol)
   Genes: WP_040252738.1 or (WP_040252738.1 and WP_040254092.1)

7. Pyridoxine 5'-phosphate oxidase (PDX5POi), EC 1.4.3.5
   O2 + Pyridoxine 5'-phosphate → Hydrogen peroxide + Pyridoxal 5'-phosphate  (cytosol)
   Genes: WP_040254682.1

8. D-alanine transaminase (ALATA_D2)
   D-Alanine + Pyridoxal 5'-phosphate → Pyridoxamine 5'-phosphate + Pyruvate  (cytosol)
   Genes: WP_040253801.1

9. Hypothetical enyme (HYPOE), EC 3.1.3.74
   H2O + Pyridoxamine 5'-phosphate → Phosphate + Pyridoxamine  (cytosol)

10. Pyridoxamine 5'-phosphate oxidase (PYAM5PO), EC 1.4.3.5
   H2O + O2 + Pyridoxamine 5'-phosphate → Hydrogen peroxide + Ammonium + Pyridoxal 5'-phosphate  (cytosol)
   Genes: WP_040254682.1

11. Alanine transaminase (ALATA_L2)
   L-Alanine + Pyridoxal 5'-phosphate → Pyridoxamine 5'-phosphate + Pyruvate  (cytosol)
   Genes: WP_040253801.1

12. S-adenosylmethione:2-demthylmenaquinole methyltransferase (menaquinone 8) (AMMQLT8), EC 2.1.1.163
   2-Demethylmenaquinol 8 + S-Adenosyl-L-methionine → S-Adenosyl-L-homocysteine + H+ + Menaquinol 8  (cytosol)
   Genes: WP_040247429.1 or WP_040247786.1 or WP_040247970.1

13. Aspartate 1-decarboxylase (ASP1DC), EC 4.1.1.15
   L-Aspartate + H+ → Beta-Alanine + CO2  (cytosol)
   Genes: WP_040246948.1 or WP_040247714.1

14. Pantothenate synthase (PANTS), EC 6.3.2.1
   Beta-Alanine + ATP + (R)-Pantoate → AMP + H+ + (R)-Pantothenate + Diphosphate  (cytosol)
   Genes: WP_040246946.1

15. Pantothenate kinase (PNTK), EC 2.7.1.33
   ATP + (R)-Pantothenate → D-4'-Phosphopantothenate + ADP + H+  (cytosol)
   Genes: WP_040247512.1 or WP_040251080.1

16. L-aspartate oxidase (ASPO5), EC 1.5.99
   L-Aspartate + Fumarate → H+ + Iminoaspartate + Succinate  (cytosol)

17. Quinolinate synthase (QULNS), EC 2.5.1.72
   Dihydroxyacetone phosphate + Iminoaspartate → 2 H2O + Phosphate + Quinolinate  (cytosol)

18. Nicotinate-nucleotide diphosphorylase (carboxylating) (NNDPR), EC 2.4.2.19
   2 H+ + 5-Phospho-alpha-D-ribose 1-diphosphate + Quinolinate → CO2 + Nicotinate D-ribonucleotide + Diphosphate  (cytosol)
   Genes: WP_040250421.1

19. Biotin synthase (BTS3r), EC 2.8.1.6
   Dethiobiotin + 2 Sulfur ⇌ Biotin + Hydrogen sulfide  (cytosol)

20. 3,4-Dihydroxy-2-butanone-4-phosphate synthase (DB4PS), EC 4.1.99.12
   D-Ribulose 5-phosphate → 3,4-dihydroxy-2-butanone 4-phosphate + Formate + H+  (cytosol)
   Genes: WP_040250611.1

21. Riboflavin synthase (RBFSa), EC 2.5.1.78
   4-(1-D-Ribitylamino)-5-aminouracil + 3,4-dihydroxy-2-butanone 4-phosphate → 6,7-Dimethyl-8-(1-D-ribityl)lumazine + 2 H2O + Phosphate  (cytosol)
   Genes: WP_040251135.1 or WP_040252740.1 or (WP_040251135.1 and WP_040252740.1)

22. Riboflavin synthase (RBFSb), EC 2.5.1.9
   2 6,7-Dimethyl-8-(1-D-ribityl)lumazine → 4-(1-D-Ribitylamino)-5-aminouracil + Riboflavin  (cytosol)
   Genes: WP_040251135.1 or (WP_040251135.1 and WP_040252740.1)

23. Flavin reductase (FLVR), EC 1.5.1.41
   H+ + NADPH + Riboflavin → NADP+ + Reduced riboflavin  (cytosol)
   Genes: WP_040251586.1

24. Flavin reductase (NAD) (FLVRx), EC 1.5.1.41
   H+ + NADH + Riboflavin → NAD+ + Reduced riboflavin  (cytosol)
   Genes: WP_040251586.1

25. Riboflavin kinase (RBFK), EC 2.7.1.26
   ATP + Riboflavin → ADP + FMN + H+  (cytosol)
   Genes: WP_040252426.1

26. FMN adenylyltransferase (FMNAT), EC 2.7.7.2
   ATP + FMN + H+ → FAD + Diphosphate  (cytosol)
   Genes: WP_040252426.1

27. FMN reductase (FMNRx), EC 1.5.1.42
   FMN + H+ + NADH → Reduced FMN + NAD+  (cytosol)
   Genes: WP_040248608.1

28. 2,3-dihydroxybenzoylserine hydrolase (DHBSH)
   2,3-dihydroxybenzoylserine + H2O → 2,3-Dihydroxybenzoate + L-Serine  (cytosol)

29. 2,3-dihydroxybenzoate adenylate synthase (DHBSr), EC 2.7.7.58
   2,3-Dihydroxybenzoate + ATP → (2,3-Dihydroxybenzoyl)adenylate + Diphosphate  (cytosol)

30. Enterochelin synthase (ENTCS_1)
   3 (2,3-Dihydroxybenzoyl)adenylate + 3 L-seryl-AMP → 6 AMP + Enterochelin + 6 H+  (cytosol)

31. (L-seryl)adenylate synthase (SERASr)
   ATP + H+ + L-Serine ⇌ Diphosphate + L-seryl-AMP  (cytosol)

32. Erythrose 4-phosphate dehydrogenase (E4PD), EC 1.2.1.72
   D-Erythrose 4-phosphate + H2O + NAD+ ⇌ 4-Phospho-D-erythronate + 2 H+ + NADH  (cytosol)
   Genes: WP_040248344.1 or WP_040249034.1

33. Erythronate 4-phosphate (4per) dehydrogenase (PERD), EC 1.1.1.290
   4-Phospho-D-erythronate + NAD+ ⇌ H+ + NADH + 2-Oxo-3-hydroxy-4-phosphobutanoate  (cytosol)
   Genes: WP_040252565.1

34. O-Phospho-4-hydroxy-L-threonine:2-oxoglutarate aminotransferase (OHPBAT), EC 2.6.1.52
   L-Glutamate + 2-Oxo-3-hydroxy-4-phosphobutanoate ⇌ 2-Oxoglutarate + O-Phospho-4-hydroxy-L-threonine  (cytosol)

35. 2-oxoglutarate decarboxylase (OXGDC2), EC 4.1.1.71
   2-Oxoglutarate + H+ + Thiamine diphosphate → CO2 + Succinate semialdehyde-thiamin diphosphate anion  (cytosol)

36. 2-succinyl-6-hydroxy-2,4-cyclohexadiene 1-carboxylate synthase (SHCHCS2)
   Isochorismate + Succinate semialdehyde-thiamin diphosphate anion → 2-Succinyl-6-hydroxy-2,4-cyclohexadiene-1-carboxylate + Pyruvate + Thiamine diphosphate  (cytosol)
   Genes: WP_040249402.1

37. O-succinylbenzoate-CoA synthase (SUCBZS), EC 4.2.1.113
   2-Succinyl-6-hydroxy-2,4-cyclohexadiene-1-carboxylate → H2O + O-Succinylbenzoate  (cytosol)
   Genes: WP_040249372.1

38. O-succinylbenzoate-CoA ligase (SUCBZL), EC 6.2.1.26
   ATP + CoA + O-Succinylbenzoate → AMP + Diphosphate + O-Succinylbenzoyl-CoA  (cytosol)
   Genes: WP_040249359.1

39. Naphthoate synthase (NPHS), EC 4.1.3.36
   O-Succinylbenzoyl-CoA → CoA + 1,4-Dihydroxy-2-naphthoate  (cytosol)
   Genes: WP_040249388.1

40. 1,4-dihydroxy-2-naphthoate octaprenyltransferase (DHNAOT)
   1,4-Dihydroxy-2-naphthoate + All-trans-Octaprenyl diphosphate → 2-Demethylmenaquinone 8 + CO2 + H+ + Diphosphate  (cytosol)
   Genes: WP_040249385.1

41. 4-Hydroxy-L-threonine synthase (4HTHRS), EC 4.2.3.1
   H2O + O-Phospho-4-hydroxy-L-threonine → 4-Hydroxy-L-threonine + Phosphate  (cytosol)
   Genes: WP_040253969.1

42. 4-Hydroxy-L-threonine kinase (4HTHRK), EC 2.7.1
   4-Hydroxy-L-threonine + ATP → ADP + H+ + O-Phospho-4-hydroxy-L-threonine  (cytosol)
   Genes: WP_040253971.1

43. GDP diphosphokinase (GDPDPK), EC 2.7.6.5
   ATP + GDP → AMP + H+ + Guanosine 3',5'-bis(diphosphate)  (cytosol)
   Genes: WP_040250188.1 or WP_040253288.1

44. Guanosine-3',5'-bis(diphosphate) 3'-diphosphatase (PPGPPDP), EC 3.1.7.2
   H2O + Guanosine 3',5'-bis(diphosphate) → GDP + Diphosphate  (cytosol)
   Genes: WP_040250470.1 or WP_040253288.1

45. Gamma-glutamylcysteine synthetase (GLUCYS), EC 6.3.2.2
   ATP + L-Cysteine + L-Glutamate → ADP + Gamma-L-Glutamyl-L-cysteine + H+ + Phosphate  (cytosol)

46. Glutathione synthetase (GTHS), EC 6.3.2.3
   ATP + Gamma-L-Glutamyl-L-cysteine + Glycine → ADP + Reduced glutathione + H+ + Phosphate  (cytosol)
   Genes: WP_084205843.1

47. Glutathione oxidoreductase (GTHOr), EC 1.8.1.7
   Oxidized glutathione + H+ + NADPH ⇌ 2 Reduced glutathione + NADP+  (cytosol)

48. Glutathione hydralase (periplasmic) (GTHRDHpp), EC 3.4.19, 3.4.19.13
   Reduced glutathione + H2O → Cys-Gly + L-Glutamate  (periplasm)
   Genes: WP_040249579.1

49. GTP cyclohydrolase I (GTPCI), EC 3.5.4.16
   GTP + H2O → 2-Amino-4-hydroxy-6-(erythro-1,2,3-trihydroxypropyl)dihydropteridine triphosphate + Formate + H+  (cytosol)
   Genes: WP_040249262.1 or WP_040253645.1

50. Dihydroneopterin triphosphate pyrophosphatase (DNTPPA), EC 3.6.1.67
   2-Amino-4-hydroxy-6-(erythro-1,2,3-trihydroxypropyl)dihydropteridine triphosphate + H2O → Dihydroneopterin monophosphate + H+ + Diphosphate  (cytosol)
   Genes: WP_040249851.1 or WP_040253612.1 or WP_084205932.1

51. Dihydroneopterin monophosphate dephosphorylase (DNMPPA), EC 3.6.1.-
   Dihydroneopterin monophosphate + H2O → Dihydroneopterin + Phosphate  (cytosol)
   Genes: WP_040253612.1 or WP_084205932.1

52. Dihydroneopterin aldolase reversible (DHNPA2r), EC 4.1.2.25
   Dihydroneopterin ⇌ 6-hydroxymethyl dihydropterin + Glycolaldehyde  (cytosol)
   Genes: WP_040253813.1

53. 6-hydroxymethyl-dihydropterin pyrophosphokinase (HPPK2), EC 2.7.6.3
   6-hydroxymethyl dihydropterin + ATP → 6-hydroxymethyl-dihydropterin pyrophosphate + AMP + H+  (cytosol)

54. GTP cyclohydrolase II (25drapp) (GTPCII2), EC 3.5.4.25
   GTP + 3 H2O → 2,5-Diamino-6-(ribosylamino)-4-(3H)-pyrimidinone 5'-phosphate + Formate + 2 H+ + Diphosphate  (cytosol)
   Genes: WP_040250611.1

55. Diaminohydroxyphosphoribosylaminopryrimidine deaminase (25drapp) (DHPPDA2), EC 3.5.4.26
   2,5-Diamino-6-(ribosylamino)-4-(3H)-pyrimidinone 5'-phosphate + H+ + H2O → 5-Amino-6-(5'-phosphoribosylamino)uracil + Ammonium  (cytosol)
   Genes: WP_084205927.1

56. 5-amino-6-(5-phosphoribosylamino)uracil reductase (APRAUR), EC 1.1.1.193
   5-Amino-6-(5'-phosphoribosylamino)uracil + H+ + NADPH → 5-Amino-6-(5'-phosphoribitylamino)uracil + NADP+  (cytosol)
   Genes: WP_084205927.1 or (WP_040251135.1 and WP_040252740.1)

57. Pyrimidine phosphatase (PMDPHT), EC 3.1.3.-
   5-Amino-6-(5'-phosphoribitylamino)uracil + H2O → 4-(1-D-Ribitylamino)-5-aminouracil + Phosphate  (cytosol)
   Genes: WP_040251135.1 and WP_040252740.1

58. GTP diphosphokinase (GTPDPK), EC 2.7.6.5
   ATP + GTP → AMP + Guanosine 3'-diphosphate 5'-triphosphate + H+  (cytosol)
   Genes: WP_040250188.1 or WP_040253288.1

59. Guanosine 3'-diphosphate 5'-triphosphate 3'-diphosphatase (GDPTPDP), EC 3.1.7.2
   Guanosine 3'-diphosphate 5'-triphosphate + H2O → GTP + Diphosphate  (cytosol)
   Genes: WP_040250470.1 or WP_040253288.1

60. Isochorismate synthase (ICHORS), EC 5.4.4.2
   Chorismate ⇌ Isochorismate  (cytosol)
   Genes: WP_040249406.1

61. Isopentenyl-diphosphate D-isomerase (IPDDI), EC 5.3.3.2
   Isopentenyl diphosphate ⇌ Dimethylallyl diphosphate  (cytosol)
   Genes: WP_040251387.1 or WP_040253957.1

62. Dimethylallyltranstransferase (DMATT), EC 2.5.1.1
   Dimethylallyl diphosphate + Isopentenyl diphosphate → Geranyl diphosphate + Diphosphate  (cytosol)
   Genes: WP_040248211.1 or WP_040252349.1

63. Geranyltranstransferase (GRTT), EC 2.5.1.10
   Geranyl diphosphate + Isopentenyl diphosphate → Farnesyl diphosphate + Diphosphate  (cytosol)
   Genes: WP_040248211.1 or WP_040250704.1 or WP_040252349.1

64. Octaprenyl pyrophosphate synthase (OCTDPS), EC 2.5.1.90
   Farnesyl diphosphate + 5 Isopentenyl diphosphate → All-trans-Octaprenyl diphosphate + 5 Diphosphate  (cytosol)
   Genes: WP_040248211.1

65. Undecaprenyl diphosphate synthase (UDCPDPS), EC 2.5.1, 2.5.1.31, 2.5.1.
   Farnesyl diphosphate + 8 Isopentenyl diphosphate → 8 Diphosphate + Undecaprenyl diphosphate  (cytosol)
   Genes: WP_040254084.1

66. 3-methyl-2-oxobutanoate hydroxymethyltransferase (MOHMT), EC 2.1.2.11
   3-Methyl-2-oxobutanoate + H2O + 5,10-Methylenetetrahydrofolate → 2-Dehydropantoate + 5,6,7,8-Tetrahydrofolate  (cytosol)
   Genes: WP_040253911.1

67. 2-dehydropantoate 2-reductase (DPR), EC 1.1.1.169
   2-Dehydropantoate + H+ + NADPH → NADP+ + (R)-Pantoate  (cytosol)

68. NAD diphosphatase (NADDP), EC 3.6.1.9
   H2O + NAD+ → AMP + 2 H+ + NMN  (cytosol)
   Genes: WP_040253694.1

69. Nicotinamide-nucleotide adenylyltransferase (NMNAT), EC 2.7.7.18
   ATP + H+ + NMN → NAD+ + Diphosphate  (cytosol)
   Genes: WP_040246884.1

70. NAD kinase (NADK), EC 2.7.1.23
   ATP + NAD+ → ADP + H+ + NADP+  (cytosol)
   Genes: WP_040254088.1

71. NAD nucleosidase (NADN), EC 3.5.1.-
   H2O + NAD+ → ADPribose + H+ + Nicotinamide  (cytosol)

72. Nicotinamidase (NNAM), EC 3.5.1.19
   H2O + Nicotinamide → Nicotinate + Ammonium  (cytosol)

73. NAD synthase (nh3) (NADS1), EC 6.3.1.5
   ATP + Deamino-NAD+ + Ammonium → AMP + H+ + NAD+ + Diphosphate  (cytosol)
   Genes: WP_040248224.1

74. Octanoate non-lipoylated apo domain ligase (OCTNLL)
   ATP + H+ + Octanoate (n-C8:0) → AMP + Octanoate (protein bound) + Diphosphate  (cytosol)

75. Lipoate synthase (LIPOS)
   [4Fe-4S] iron-sulfur cluster + 2 S-Adenosyl-L-methionine + H+ + NAD+ + Octanoate (protein bound) → [2Fe-2S] iron-sulfur cluster + 2 5'-Deoxyadenosine + 2 Fe2+ + Lipoate (protein bound) + 2 L-Methionine + NADH  (cytosol)
   Genes: WP_040248346.1

76. Biotin synthase (BTS5)
   [2Fe-2S] iron-sulfur cluster + S-Adenosyl-L-methionine + Dethiobiotin → [2Fe-1S] desulfurated iron-sulfur cluster + Biotin + 5'-Deoxyadenosine + H+ + L-Methionine  (cytosol)

77. ISC [2Fe-2S] regeneration (I2FE2SR)
   [2Fe-1S] desulfurated iron-sulfur cluster + IscS with bound sulfur + IscU scaffold protein → 4 H+ + IscS sulfur acceptor protein + IscU with bound [2Fe-2S] cluster  (cytosol)

78. ISC Cysteine desulfuration (ICYSDS)
   L-Cysteine + IscS sulfur acceptor protein → L-Alanine + IscS with bound sulfur  (cytosol)
   Genes: WP_040250546.1

79. ISC [2Fe-2S] Synthesis II (I2FE2SS2)
   FADH2 + 2 Fe2+ + 2 IscS with bound sulfur + IscU with bound [2Fe-2S] cluster → FAD + 6 H+ + 2 IscS sulfur acceptor protein + IscU with two bound [2Fe-2S] clusters  (cytosol)

80. ISC [4Fe-4S] Reduction (I4FE4SR)
   FADH2 + 2 H+ + IscU with two bound [2Fe-2S] clusters → FAD + IscU with bound [4Fe-4S] cluster  (cytosol)

81. ISC [4Fe-4S] Transfer (I4FE4ST)
   4 H+ + IscU with bound [4Fe-4S] cluster → [4Fe-4S] iron-sulfur cluster + IscU scaffold protein  (cytosol)

82. Iron-sulfur cluster damage (peroxide, spontaneous) (FESD1s)
   2 [4Fe-4S] iron-sulfur cluster + 2 H+ + Hydrogen peroxide → 2 [3Fe-4S] damaged iron-sulfur cluster + 2 Fe3+ + 2 H2O  (cytosol)
   Genes: none (spontaneous)

83. Iron-sulfur cluster repair (FESR)
   [3Fe-4S] damaged iron-sulfur cluster + Fe2+ → [4Fe-4S] iron-sulfur cluster  (cytosol)
   Genes: WP_040253420.1

84. ISC [2Fe-2S] Transfer (I2FE2ST)
   4 H+ + IscU with bound [2Fe-2S] cluster → [2Fe-2S] iron-sulfur cluster + IscU scaffold protein  (cytosol)

85. 5'-deoxyadenosine nuclosidase (5DOAN)
   5'-Deoxyadenosine + H2O → 5'-deoxyribose + Adenine  (cytosol)

86. Ferrochelatase (FCLT), EC 4.99.1.1
   Fe2+ + Protoporphyrin → 2 H+ + Protoheme  (cytosol)
   Genes: WP_040254447.1

87. Phosphopantothenoylcysteine decarboxylase (PPCDC), EC 4.1.1.36
   N-((R)-4-Phosphopantothenoyl)-L-cysteine + H+ → CO2 + Pantetheine 4'-phosphate  (cytosol)
   Genes: WP_040253712.1

88. Pantetheine-phosphate adenylyltransferase (PTPATi), EC 2.7.7.3
   ATP + H+ + Pantetheine 4'-phosphate → Dephospho-CoA + Diphosphate  (cytosol)
   Genes: WP_040251748.1

89. Dephospho-CoA kinase (DPCOAK), EC 2.7.1.24
   ATP + Dephospho-CoA → ADP + CoA + H+  (cytosol)
   Genes: WP_040253733.1

90. Pyridoxal kinase (PYDXK), EC 2.7.1.35
   ATP + Pyridoxal → ADP + H+ + Pyridoxal 5'-phosphate  (cytosol)

91. Thiamine kinase (TMK), EC 2.7.1.89
   ATP + Thiamin → ADP + H+ + Thiamin monophosphate  (cytosol)

92. Thiamine-phosphate kinase (TMPK), EC 2.7.4.16
   ATP + Thiamin monophosphate → ADP + Thiamine diphosphate  (cytosol)
   Genes: WP_040252614.1

93. Coproporphyrinogen oxidase (O2 required) (CPPPGO), EC 1.3.3.3
   Coproporphyrinogen III + 2 H+ + O2 → 2 CO2 + 2 H2O + Protoporphyrinogen IX  (cytosol)
   Genes: WP_040247236.1 or WP_040254434.1

94. Protoporphyrinogen oxidase (aerobic) (PPPGO), EC 1.3.3.4
   1.5 O2 + Protoporphyrinogen IX → 3 H2O + Protoporphyrin  (cytosol)
   Genes: WP_040253692.1 or WP_040254452.1

95. Glutamate-1-semialdehyde aminotransferase (G1SAT), EC 5.4.3.8
   L-Glutamate 1-semialdehyde ⇌ 5-Amino-4-oxopentanoate  (cytosol)
   Genes: WP_040248299.1

96. Porphobilinogen synthase (PPBNGS), EC 4.2.1.24
   2 5-Amino-4-oxopentanoate → H+ + 2 H2O + Porphobilinogen  (cytosol)
   Genes: WP_040254432.1

97. Hydroxymethylbilane synthase (HMBS), EC 4.3.1.8
   H2O + 4 Porphobilinogen → Hydroxymethylbilane + 4 Ammonium  (cytosol)
   Genes: WP_040254442.1

98. Uroporphyrinogen-III synthase (UPP3S), EC 4.2.1.75
   Hydroxymethylbilane → H2O + Uroporphyrinogen III  (cytosol)

99. Uroporphyrinogen decarboxylase (uroporphyrinogen III) (UPPDC1), EC 4.1.1.37
   4 H+ + Uroporphyrinogen III → 4 CO2 + Coproporphyrinogen III  (cytosol)
   Genes: WP_040254441.1

100. Glutamyl-tRNA reductase (GLUTRR), EC 1.2.1.70
   L-Glutamyl-tRNA(Glu) + H+ + NADPH → L-Glutamate 1-semialdehyde + NADP+ + TRNA (Glu)  (cytosol)
   Genes: WP_040254445.1

101. Glutamyl-tRNA synthetase (GLUTRS), EC 6.1.1.24
   ATP + L-Glutamate + TRNA (Glu) → AMP + L-Glutamyl-tRNA(Glu) + Diphosphate  (cytosol)
   Genes: WP_040252842.1

Genes: WP_040253971.1, WP_040253969.1, WP_040254334.1, WP_040253801.1, WP_040247429.1, WP_040247786.1, WP_040247970.1, WP_084205927.1, WP_040251135.1, WP_040252740.1, WP_040246948.1, WP_040247714.1, WP_040247236.1, WP_040254434.1, WP_040250611.1, WP_040248076.1, WP_040251853.1, WP_052461210.1, WP_040249385.1, WP_040253813.1, WP_040248211.1, WP_040252349.1, WP_040253612.1, WP_084205932.1, WP_040249851.1, WP_040253733.1, WP_040252542.1, WP_040248344.1, WP_040249034.1, WP_040254447.1, WP_040253420.1, WP_040251586.1, WP_040252426.1, WP_040248608.1, WP_040248299.1, WP_040250188.1, WP_040253288.1, WP_040250470.1, WP_040254445.1, WP_040252842.1, WP_040250704.1, WP_040249579.1, WP_084205843.1, WP_040249262.1, WP_040253645.1, WP_040254442.1, WP_040249406.1, WP_040250546.1, WP_040251387.1, WP_040253957.1, WP_040248346.1, WP_040253911.1, WP_040253694.1, WP_040254088.1, WP_040248224.1, WP_040246884.1, WP_040250421.1, WP_040249388.1, WP_040246946.1, WP_040254682.1, WP_040252738.1, WP_040254092.1, WP_040252565.1, WP_040247512.1, WP_040251080.1, WP_040254432.1, WP_040253712.1, WP_040253692.1, WP_040254452.1, WP_040251748.1, WP_040249402.1, WP_040249359.1, WP_040249372.1, WP_040252614.1, WP_040254084.1, WP_040254441.1